Predicted complex BUB2-ISM1
Organism: Saccharomyces cerevisiae S288C
Complex Portal accession: CPX-27055

Components:
BUB2 (Mitotic check point protein BUB2, UniProt P26448)
ISM1 (Isoleucine--tRNA ligase, mitochondrial, UniProt P48526)

Evidence: machine learning method evidence used in automatic assertion (ECO:0008004)